# Lipid metabolism > glycerolipid biosynthesis > phosphatidylethanolamine > mitochondrial phosphatidylserine decarboxylation pathway > phosphatidylserine-transfer-dependent route > UPS2-Mdm35 phospholipid transfer complex

Organism: Punica granatum
Source: MapMan bin assignment (PLAZA 5.0)

Lipid metabolism > glycerolipid biosynthesis > phosphatidylethanolamine > mitochondrial phosphatidylserine decarboxylation pathway > phosphatidylserine-transfer-dependent route > UPS2-Mdm35 phospholipid transfer complex > component UPS2 (1):
- PGR119G1510

Identifier: 5.2.4.3.1.1
Parent bin: Lipid metabolism > glycerolipid biosynthesis > phosphatidylethanolamine > mitochondrial phosphatidylserine decarboxylation pathway > phosphatidylserine-transfer-dependent route
Child terms with annotated genes: Lipid metabolism > glycerolipid biosynthesis > phosphatidylethanolamine > mitochondrial phosphatidylserine decarboxylation pathway > phosphatidylserine-transfer-dependent route > UPS2-Mdm35 phospholipid transfer complex > component UPS2 (1)
